Phosphatidylethanolamine biosynthesis in Lophiotrema nucula

Class: Phospholipid metabolism. Proteins placed by automatic annotation (unreviewed entries).

Sub-pathway: phosphatidylethanolamine from CDP-diacylglycerol
Step 1 of 2: CDP-diacylglycerol--serine O-phosphatidyltransferase (EC 2.7.8.8). Genes: BDV96DRAFT_482598 (A0A6A5ZQK8)
  a CDP-1,2-diacyl-sn-glycerol + L-serine = a 1,2-diacyl-sn-glycero-3-phospho-L-serine + CMP + H(+) [RHEA:16913]
Step 2 of 2: phosphatidylserine decarboxylase (EC 4.1.1.65). Genes: PSD2 (BDV96DRAFT_601740, A0A6A5Z0K7), PSD1 (BDV96DRAFT_610285, A0A6A5ZPV8)
  a 1,2-diacyl-sn-glycero-3-phospho-L-serine + H(+) = a 1,2-diacyl-sn-glycero-3-phosphoethanolamine + CO2 [RHEA:20828]

Not placed at a step:
Other members. Genes: BDV96DRAFT_637049 (A0A6A5YML6)
